MapMan bin: Protein translocation > chloroplast > inner envelope Sec2 post-import insertion system
Species: Malus domestica
Database: MapMan bin assignment (PLAZA 5.0)
Identifier: 23.1.4
Parent bin: Protein translocation > chloroplast
Child terms with annotated genes: Protein translocation > chloroplast > inner envelope Sec2 post-import insertion system > component SecA2 (1); Protein translocation > chloroplast > inner envelope Sec2 post-import insertion system > component SecY2 (2); Protein translocation > chloroplast > inner envelope Sec2 post-import insertion system > component SecE2 (2)

Protein translocation > chloroplast > inner envelope Sec2 post-import insertion system > component SecA2 (1):
- MD00G1100600

Protein translocation > chloroplast > inner envelope Sec2 post-import insertion system > component SecY2 (2):
- MD03G1266100
- MD11G1286500

Protein translocation > chloroplast > inner envelope Sec2 post-import insertion system > component SecE2 (2):
MD10G1127900 MD10G1128000
